One carbon pool by folate - Rhodoferax sediminis CHu59-6-5
KEGG pathway rhf00670
Organism: Rhodoferax sediminis CHu59-6-5 (Prokaryotes > Bacteria > Betaproteobacteria > Rhodoferax)
The steps and any description are KEGG's general ones. This genome's genes are matched to them by orthology.
Class: Metabolism > Metabolism of cofactors and vitamins

## C1-unit interconversion, prokaryotes (module M00140, partly present)
(1) Tetrahydrofolate <=> 5,10-Methylenetetrahydrofolate. 5,10-Methylenetetrahydrofolate + Glycine + H2O <=> Tetrahydrofolate + L-Serine (R00945, EC 2.1.2.1). Catalysed by glycine hydroxymethyltransferase: EUB48_07720.
(2) 5,10-Methylenetetrahydrofolate <=> 5,10-Methenyltetrahydrofolate. 5,10-Methylenetetrahydrofolate + NADP+ <=> 5,10-Methenyltetrahydrofolate + NADPH (R01220, EC 1.5.1.5). Catalysed by methylenetetrahydrofolate dehydrogenase (NADP+) / methenyltetrahydrofolate cyclohydrolase: folD (EUB48_11660).
(3) 5,10-Methenyltetrahydrofolate <=> 10-Formyltetrahydrofolate. 5,10-Methenyltetrahydrofolate + H2O <=> 10-Formyltetrahydrofolate + H+ (R01655, EC 3.5.4.9). Catalysed by methylenetetrahydrofolate dehydrogenase (NADP+) / methenyltetrahydrofolate cyclohydrolase: folD.
(4) 10-Formyltetrahydrofolate <=> Tetrahydrofolate. Reaction R00943. No gene is listed for this step.

## Methionine degradation (module M00035, partly present)
(1) L-Methionine => S-Adenosyl-L-methionine. Orthophosphate + Diphosphate + S-Adenosyl-L-methionine <=> ATP + L-Methionine + H2O (R00177, EC 2.5.1.6). Catalysed by S-adenosylmethionine synthetase: EUB48_03720.
(2) S-Adenosyl-L-methionine => S-Adenosyl-L-homocysteine. Reaction R04858. No gene is listed for this step.
(3) S-Adenosyl-L-homocysteine => L-Homocysteine. S-Adenosyl-L-homocysteine + H2O <=> Adenosine + L-Homocysteine (R00192, EC 3.13.2.1). Catalysed by adenosylhomocysteinase: EUB48_02290.
(4) L-Serine + L-Homocysteine => L-Cystathionine. Reaction R01290. No gene is listed for this step.

## Further reactions
- Betaine aldehyde => Betaine. Betaine aldehyde + NAD+ + H2O <=> Betaine + NADH + 2 H+ (R02565, EC 1.2.1.8). Catalysed by betaine-aldehyde dehydrogenase: EUB48_16230.
- Betaine aldehyde => Betaine. Betaine aldehyde + NADP+ + H2O <=> Betaine + NADPH + 2 H+ (R02566, EC 1.2.1.8). Catalysed by betaine-aldehyde dehydrogenase: EUB48_16230.
- 5-Methyltetrahydrofolate <=> Tetrahydrofolate. 5-Methyltetrahydrofolate + L-Homocysteine <=> Tetrahydrofolate + L-Methionine (R00946, EC 2.1.1.13). Catalysed by 5-methyltetrahydrofolate--homocysteine methyltransferase: metH (EUB48_20725), EUB48_20740.
- 5,10-Methylenetetrahydrofolate <=> Dihydrofolate. dUMP + 5,10-Methylenetetrahydrofolate <=> Dihydrofolate + dTMP (R02101, EC 2.1.1.45). Catalysed by thymidylate synthase: EUB48_06925.
- Dihydrofolate <=> Tetrahydrofolate. Tetrahydrofolate + NAD+ <=> Dihydrofolate + NADH + H+ (R00936, EC 1.5.1.3). Catalysed by dihydrofolate reductase: EUB48_06920.
- Dihydrofolate <=> Tetrahydrofolate. Tetrahydrofolate + NADP+ <=> Dihydrofolate + NADPH + H+ (R00939, EC 1.5.1.3). Catalysed by dihydrofolate reductase: EUB48_06920.
- 5,10-Methylenetetrahydrofolate => 5-Methyltetrahydrofolate. 5-Methyltetrahydrofolate + NAD+ <=> 5,10-Methylenetetrahydrofolate + NADH + H+ (R07168, EC 1.5.1.54). Catalysed by methylenetetrahydrofolate reductase (NADH): metF (EUB48_02300).
- Folinic acid => 5,10-Methenyltetrahydrofolate. ATP + Folinic acid + H+ <=> ADP + Orthophosphate + 5,10-Methenyltetrahydrofolate (R02301, EC 6.3.3.2). Catalysed by 5-formyltetrahydrofolate cyclo-ligase: EUB48_02530.
- 5,10-Methenyltetrahydrofolate => Tetrahydrofolate. 5'-Phosphoribosylglycinamide + 5,10-Methenyltetrahydrofolate + H2O <=> 5'-Phosphoribosyl-N-formylglycinamide + Tetrahydrofolate (R04326, EC 2.1.2.2). Catalysed by phosphoribosylglycinamide formyltransferase 1: EUB48_05600.
- 10-Formyltetrahydrofolate => Tetrahydrofolate. 10-Formyltetrahydrofolate + H2O <=> Formate + Tetrahydrofolate (R00944, EC 3.5.1.10). Catalysed by formyltetrahydrofolate deformylase: purU (EUB48_19610).
- 10-Formyltetrahydrofolate <=> Tetrahydrofolate. 10-Formyltetrahydrofolate + 5'-Phosphoribosylglycinamide <=> Tetrahydrofolate + 5'-Phosphoribosyl-N-formylglycinamide (R04325, EC 2.1.2.2). Catalysed by phosphoribosylglycinamide formyltransferase 1: EUB48_05600.
- 10-Formyltetrahydrofolate <=> Tetrahydrofolate. 10-Formyltetrahydrofolate + 1-(5'-Phosphoribosyl)-5-amino-4-imidazolecarboxamide <=> Tetrahydrofolate + 1-(5'-Phosphoribosyl)-5-formamido-4-imidazolecarboxamide (R04560, EC 2.1.2.3). Catalysed by phosphoribosylaminoimidazolecarboxamide formyltransferase / IMP cyclohydrolase: purH (EUB48_18100).
- Folate => Tetrahydrofolate. Tetrahydrofolate + 2 NAD+ <=> Folate + 2 NADH + 2 H+ (R00937, EC 1.5.1.3). Catalysed by dihydrofolate reductase: EUB48_06920.
- Folate => Tetrahydrofolate. Tetrahydrofolate + 2 NADP+ <=> Folate + 2 NADPH + 2 H+ (R00940, EC 1.5.1.3). Catalysed by dihydrofolate reductase: EUB48_06920.
- Folate <=> Dihydrofolate. Dihydrofolate + NAD+ <=> Folate + NADH + H+ (R02235, EC 1.5.1.3). Catalysed by dihydrofolate reductase: EUB48_06920.
- Folate <=> Dihydrofolate. Dihydrofolate + NADP+ <=> Folate + NADPH + H+ (R02236, EC 1.5.1.3). Catalysed by dihydrofolate reductase: EUB48_06920.

## Other genes on the map
- gcvP (EUB48_07180): glycine dehydrogenase (aminomethyl-transferring) [K00281; EC 1.4.4.2]
- lpdA (EUB48_11475): dihydrolipoyl dehydrogenase [K00382; EC 1.8.1.4]
- lpdA (EUB48_11530): dihydrolipoyl dehydrogenase [K00382; EC 1.8.1.4]
- lpdA (EUB48_11630): dihydrolipoyl dehydrogenase [K00382; EC 1.8.1.4]
- gcvH (EUB48_07185): glycine cleavage system protein GcvH [K02437]

## Modules complete in this genome
- Tetrahydrofolate biosynthesis, GTP => THF (M00126)
